Sulfur relay system - Candidatus Ishikawaella capsulata
KEGG pathway icp04122
Organism: Candidatus Ishikawaella capsulata (Prokaryotes > Bacteria > Enterobacteria > Ishikawella)
Genes are placed on KEGG's reference pathway by orthology. The organism may not use every step.
Class: Genetic Information Processing > Folding, sorting and degradation

Ubiquitin and ubiquitin-like proteins (Ubls) are signalling messengers that control many cellular functions, such as cell proliferation, apoptosis, and DNA repair. It is suggested that Ub-protein modification evolved from prokaryotic sulfurtransfer systems. Molybdenum cofactor (Moco) and thiamin are sulfur-containing cofactors whose biosynthesis includes a key sulfur transfer step that uses unique sulfur carrier proteins, MoaD and ThiS. Ubiquitin, MoaD, and ThiS are all structurally related proteins whose C-termini are activated through adenylation by homologous E1-like enzymes. s2T biosynthesis may share similar chemistry with Moco and thiamin synthesis. In Saccharomyces cerevisiae, Urm1 and Uba4 function as part of a ubl protein conjugation system, though they have sequence homology to bacterial sulfur-transfer enzymes and the ability to function in sulfur transfer.

[Interactions and regulation (reference wiring, genes placed by orthology)]
iscS activates yhhP.
yhhP activates yheN.
yheN activates yheM and yccK.
yccK activates trmU by binding.
moaD binds moeB.
moaD activates moaE.
iscS activates moeB.
yheL activates yheM.

[Genes]
iscS (ICMP_069): cysteine desulfurase [K04487; EC 2.8.1.7]
yhhP (ICMP_142): cell developmental protein SirA [K04085; EC 2.8.1.-]
yheL (ICMP_246): predicted intracellular sulfur oxidation protein tusB [K07237]
yheM (ICMP_245): hypothetical protein tusC [K07236]
yheN (ICMP_244): hypothetical protein tusD [K07235; EC 2.8.1.-]
yccK (ICMP_590): predicted sulfite reductase subunit [K11179; EC 2.8.1.-]
trmU (ICMP_357): tRNA (5-methylaminomethyl-2-thiouridylate)-methyltransferase [K00566; EC 2.8.1.13]
moaE (ICMP_473): molybdopterin synthase large subunit [K03635; EC 2.8.1.12]
moaD (ICMP_474): molybdopterin synthase small subunit [K03636]
moeB (ICMP_331): molybdopterin biosynthesis protein MoeB [K21029; EC 2.7.7.80]
mog (ICMP_311): molybdenum cofactor biosynthesis protein [K03831; EC 2.7.7.75]
